Organism: Beta vulgaris subsp. vulgaris
Source: MapMan bin assignment (MapMan store resource 534)

Genes assigned to this bin (1):
- bv6_149770_tuss

MapMan bin: Amino acid metabolism > aspartate group amino acid biosynthesis > aspartate-derived amino acids > aspartate kinase
Identifier: 4.2.2.1
Parent bin: Amino acid metabolism > aspartate group amino acid biosynthesis > aspartate-derived amino acids
